# Base excision repair - Arcanobacterium wilhelmae
KEGG pathway awl03410
Organism: Arcanobacterium wilhelmae (Prokaryotes > Bacteria > Actinomycetota > Arcanobacterium)
Projected from a reference pathway through KEGG orthologs, so not all of it need apply to this organism.
Class: Genetic Information Processing > Replication and repair

[Genes]
  nth (P8A24_00830): endonuclease III [K10773; EC 3.2.2.-, 4.2.99.18]
  P8A24_01175: uracil-DNA glycosylase [K03648; EC 3.2.2.27]
  P8A24_07315: A/G-specific adenine glycosylase [K03575; EC 3.2.2.31]
  P8A24_02765: exodeoxyribonuclease III [K01142; EC 3.1.11.2]
  P8A24_07810: exodeoxyribonuclease III [K01142; EC 3.1.11.2]
  ligA (P8A24_06420): NAD-dependent DNA ligase LigA [K01972; EC 6.5.1.2]
